Amino acid metabolism > biosynthesis > aspartate family > aspartate-derived amino acids > methionine > S-methylmethionine cycle > homocysteine S-methyltransferase
Triticum turgidum, MapMan bin assignment (PLAZA 5.0)

Identifier: 4.1.2.2.6.3.1
Parent bin: Amino acid metabolism > biosynthesis > aspartate family > aspartate-derived amino acids > methionine > S-methylmethionine cycle

Genes assigned to this bin (5):
TRITD5Av1G023470 TRITD3Av1G197570 TRITD5Bv1G026630 TRITD4Av1G024100 TRITD4Bv1G146370
